A KEGG organism pathway
Organism: Rhodocytophaga rosea (Prokaryotes > Bacteria > Bacteroidota > Rhodocytophaga)
Derived from the reference map by orthology, which does not show that the pathway is active here.

## Genes
- GXP67_19765: M15 family metallopeptidase [K08641; EC 3.4.13.22]
- GXP67_09175: D-alanine--D-alanine ligase [K01921; EC 6.3.2.4]
- GXP67_25755: bifunctional UDP-N-acetylmuramoyl-tripeptide:D-alanyl-D-alanine ligase/alanine racemase [K01798; EC 5.1.1.1, 6.3.2.10]
- GXP67_06430: UDP-N-acetylmuramoyl-tripeptide--D-alanyl-D-alanine ligase [K01929; EC 6.3.2.10]
- GXP67_31965: phospho-N-acetylmuramoyl-pentapeptide-transferase [K01000; EC 2.7.8.13]
- murG (GXP67_23155): undecaprenyldiphospho-muramoylpentapeptide beta-N-acetylglucosaminyltransferase [K02563; EC 2.4.1.227]

The pathway described above: Vancomycin resistance - Rhodocytophaga rosea
KEGG pathway rhoz01502
Class: Human Diseases > Drug resistance: antimicrobial

Vancomycin (VCM) is a glycopeptide antibiotic agent that inhibits the synthesis of peptidolgycan in the production of bacterial cell walls. It is active in most Gram-positive bacteria and acts by binding to the D-Ala-D-Ala C-terminus of pentapeptide, thus blocking the addition of subunits to the peptidoglycan backbone. The resistance to VCM was first described among enterococci in the late 1980s in Europe. Subsequently, vancomycin-resistant enteococci (VRE) have been observed in many countries. The genes encoding resistance are carried on plasmids that can tranfer themselves from cell to cell and on tranponsons that can jump from plamids to the chromosome. Up to now, at least six resistance operon types are characterized, namely VanA, VanB, VanC, VanD, VanE and VanG. The VanA and VanB operons are detected on plasmids or in the chromosome, whereas the rest are found in the chromosome. In addition, Streptomyces, which is non-pathogenic, non-glycopeptide-producing actinomycete, also shows high-level resistance to VCM. In Streptomyces, novel genes (vanK and vanJ) are characterized with no counterparts found in the resistance clusters of pathogenic bacteria. The expression of vancomycin resistance pathway is induced by the VanS-VanR two component system, and D-Ala-D-Lac or D-Ala-D-Ser dipsipeptides are formed in place of D-Ala-D-Ala dipeptide. Thus, VCM cannot bind to pentadepsipeptide[D-Lac] or pentadepsipeptide[D-Ser]. The D-Ala-D-Lac variation shows high levels of resistance to VCM, especially in VanA type, wheras the D-Ala-D-Ser variation shows low levels of resistance. The modified pepidoglycan can interact with cross-linking enzymes (PBPs), thus cell wall is successfully formed.
